One subsystem of EMBL GEMs Mycobacterium acapulcensis CSURP1424, a genome-scale metabolic model of Mycobacterium acapulcensis CSURP1424: 13 reactions and 17 genes.
The model file names no subsystems; reactions are grouped by the subsystem or pathway that their identifiers have in BiGG, VMH, KEGG or MetaCyc, so a group may be only a fragment of its pathway.

- L-Aspartate + ATP ⇌ 4-Phospho-L-aspartate + ADP in the cytosol. Aspartate kinase (EC 2.7.2.4), encoded by WP_064397847.1.
- L-Aspartate 4-semialdehyde + NADP+ + Phosphate ⇌ 4-Phospho-L-aspartate + H+ + NADPH in the cytosol. Aspartate-semialdehyde dehydrogenase (EC 1.2.1.11), encoded by WP_066810272.1.
- L-Allo-threonine + NADP+ ⇌ L-2-Amino-3-oxobutanoate + H+ + NADPH in the cytosol. L-allo-threonine dehydrogenase (EC 1.1.1.381), encoded by WP_066807843.1 or WP_066810740.1.
- L-Homoserine + NADP+ ⇌ L-Aspartate 4-semialdehyde + H+ + NADPH in the cytosol. Homoserine dehydrogenase (NADPH) (EC 1.1.1.3), encoded by WP_064397780.1.
- L-Aspartate 4-semialdehyde + Pyruvate → 2,3-Dihydrodipicolinate + H+ + 2 H2O in the cytosol. Dihydrodipicolinate synthase, encoded by WP_066809207.1 or WP_066809503.1.
- 2,3-Dihydrodipicolinate + H+ + NADPH → NADP+ + 2,3,4,5-Tetrahydrodipicolinate in the cytosol. Dihydrodipicolinate reductase (NADPH) (EC 1.3.1.26), encoded by WP_064416972.1 or WP_066807912.1.
- H2O + Succinyl-CoA + 2,3,4,5-Tetrahydrodipicolinate → CoA + N-Succinyl-2-L-amino-6-oxoheptanedioate in the cytosol. Tetrahydrodipicolinate succinylase (EC 2.3.1.117), encoded by WP_064427764.1.
- 2-Oxoglutarate + N-Succinyl-LL-2,6-diaminoheptanedioate ⇌ L-Glutamate + N-Succinyl-2-L-amino-6-oxoheptanedioate in the cytosol. Succinyldiaminopimelate transaminase (EC 2.6.1.17), encoded by WP_064425001.1 or WP_066811932.1.
- ATP + L-Homoserine → ADP + H+ + O-Phospho-L-homoserine in the cytosol. Homoserine kinase (EC 2.7.1.39), encoded by WP_066808095.1.
- H2O + O-Phospho-L-homoserine → Phosphate + L-Threonine in the cytosol. Threonine synthase (EC 4.2.3.1), encoded by WP_064397782.1.
- H2O + N-Succinyl-LL-2,6-diaminoheptanedioate → LL-2,6-Diaminoheptanedioate + Succinate in the cytosol. Succinyl-diaminopimelate desuccinylase (EC 3.5.1.18), encoded by WP_066808034.1.
- LL-2,6-Diaminoheptanedioate ⇌ Meso-2,6-Diaminoheptanedioate in the cytosol. Diaminopimelate epimerase (EC 5.1.1.7), encoded by WP_064395279.1.
- Meso-2,6-Diaminoheptanedioate + H+ → CO2 + L-Lysine in the cytosol. Diaminopimelate decarboxylase (EC 4.1.1.20), encoded by WP_066808093.1.

Subsystem: Threonine and Lysine Metabolism